Organism: Massilia glaciei. Proteins placed by automatic annotation (unreviewed entries).

Other members. Genes: C7C56_023270 (A0A2U2HEL3)

Pathway: lipooligosaccharide biosynthesis (bacterial outer membrane biogenesis) in Massilia glaciei.
